Pathway: Monobactam biosynthesis - Cellulosimicrobium protaetiae
KEGG pathway cprt00261
Organism: Cellulosimicrobium protaetiae (Prokaryotes > Bacteria > Actinomycetota > Cellulosimicrobium)
Projected from a reference pathway through KEGG orthologs, so not all of it need apply to this organism.
Class: Metabolism > Biosynthesis of other secondary metabolites

[Reactions]
- L-4-Hydroxyphenylglycine + L-Arginine + L-Serine => Nocardicin G. 5 ATP + 3 L-4-Hydroxyphenylglycine + L-Arginine + L-Serine + H2O <=> 5 AMP + 5 Diphosphate + Nocardicin G + L-4-Hydroxyphenylglycyl-L-arginine (R10880). Catalysed by MbtH protein: FIC82_006265.
- L-Aspartate => 4-Phospho-L-aspartate. ATP + L-Aspartate <=> ADP + 4-Phospho-L-aspartate (R00480, EC 2.7.2.4). Catalysed by aspartate kinase: FIC82_005305.
- Sulfate => Adenylyl sulfate. ATP + Sulfate <=> Diphosphate + Adenylyl sulfate (R00529, EC 2.7.7.4). Catalysed by sulfate adenylyltransferase subunit 1: FIC82_016245; sulfate adenylyltransferase subunit 2: cysD (FIC82_016240).
- Pyruvate + L-Aspartate 4-semialdehyde => (2S,4S)-4-Hydroxy-2,3,4,5-tetrahydrodipicolinate. L-Aspartate 4-semialdehyde + Pyruvate <=> (2S,4S)-4-Hydroxy-2,3,4,5-tetrahydrodipicolinate + H2O (R10147, EC 4.3.3.7). Catalysed by 4-hydroxy-tetrahydrodipicolinate synthase: FIC82_001395, dapA (FIC82_002620), dapA (FIC82_013670), FIC82_008535.
- (2S,4S)-4-Hydroxy-2,3,4,5-tetrahydrodipicolinate => 2,3,4,5-Tetrahydrodipicolinate. 2,3,4,5-Tetrahydrodipicolinate + NAD+ + H2O <=> (2S,4S)-4-Hydroxy-2,3,4,5-tetrahydrodipicolinate + NADH + H+ (R04198, EC 1.17.1.8). Catalysed by 4-hydroxy-tetrahydrodipicolinate reductase: FIC82_013710.
- (2S,4S)-4-Hydroxy-2,3,4,5-tetrahydrodipicolinate => 2,3,4,5-Tetrahydrodipicolinate. 2,3,4,5-Tetrahydrodipicolinate + NADP+ + H2O <=> (2S,4S)-4-Hydroxy-2,3,4,5-tetrahydrodipicolinate + NADPH + H+ (R04199, EC 1.17.1.8). Catalysed by 4-hydroxy-tetrahydrodipicolinate reductase: FIC82_013710.

[Other genes on the map]
- FIC82_005310: aspartate-semialdehyde dehydrogenase [K00133; EC 1.2.1.11]
